L-proline biosynthesis in Rhodopirellula maiorica SM1

Class: Amino-acid biosynthesis. Proteins placed by automatic annotation (unreviewed entries).

Sub-pathway: L-glutamate 5-semialdehyde from L-glutamate
Step 1 of 2: glutamate 5-kinase (EC 2.7.2.11). Genes: proB (RMSM_03777, M5RV99)
  L-glutamate + ATP = L-glutamyl 5-phosphate + ADP [RHEA:14877]
Step 2 of 2: glutamate-5-semialdehyde dehydrogenase (EC 1.2.1.41). Genes: proA (RMSM_05387, M5RE79)
  L-glutamate 5-semialdehyde + phosphate + NADP(+) = L-glutamyl 5-phosphate + NADPH + H(+) [RHEA:19541]

Sub-pathway: L-proline from L-glutamate 5-semialdehyde
Step 1 of 1: pyrroline-5-carboxylate reductase (EC 1.5.1.2). Genes: proC (RMSM_06291, M5RBB2)
  L-proline + NADP(+) = (S)-1-pyrroline-5-carboxylate + NADPH + 2 H(+) [RHEA:14109]
  L-proline + NAD(+) = (S)-1-pyrroline-5-carboxylate + NADH + 2 H(+) [RHEA:14105]
